A KEGG organism pathway
Organism: Nostoc linckia (Prokaryotes > Bacteria > Cyanobacteriota > Nostoc)
Projected from a reference pathway through KEGG orthologs, so not all of it need apply to this organism.
Only part of this genome's gene assignments is listed here.

Reaction sequence 1 (genes listed for only part of it):
1. D-Fructose 6-phosphate <=> D-Mannose 6-phosphate. D-Mannose 6-phosphate <=> D-Fructose 6-phosphate (R00772, EC 5.3.1.8). Catalysed by mannose-6-phosphate isomerase: NIES25_36580.
2. D-Mannose 6-phosphate <=> D-Mannose 1-phosphate. Reaction R01818.
3. D-Mannose 1-phosphate => GDP-mannose. GTP + D-Mannose 1-phosphate <=> Diphosphate + GDP-mannose (R00885, EC 2.7.7.13). Catalysed by mannose-1-phosphate guanylyltransferase: NIES25_23340.

Further reactions:
- GDP-mannose => GDP-4-dehydro-6-deoxy-D-mannose. GDP-mannose <=> GDP-4-dehydro-6-deoxy-D-mannose + H2O (R00888, EC 4.2.1.47). Catalysed by GDPmannose 4,6-dehydratase: NIES25_08230.
- D-Fructose 6-phosphate => D-Fructose 1,6-bisphosphate. ATP + D-Fructose 6-phosphate <=> ADP + D-Fructose 1,6-bisphosphate (R00756, EC 2.7.1.11). Catalysed by ATP-dependent phosphofructokinase / diphosphate-dependent phosphofructokinase: NIES25_05030.
- D-Fructose 6-phosphate <=> D-Fructose 1,6-bisphosphate. Diphosphate + D-Fructose 6-phosphate <=> Orthophosphate + D-Fructose 1,6-bisphosphate (R00764, EC 2.7.1.90). Catalysed by ATP-dependent phosphofructokinase / diphosphate-dependent phosphofructokinase: NIES25_05030.
- D-Allose 6-phosphate <=> D-Allulose 6-phosphate (R09030, EC 5.3.1.6). Catalysed by ribose 5-phosphate isomerase B: NIES25_66040.

Name of this pathway: Fructose and mannose metabolism - Nostoc linckia
KEGG pathway nlk00051
Class: Metabolism > Carbohydrate metabolism

Modules complete in this genome:
- GDP-Man biosynthesis, Fru-6P => GDP-Man (M01000)
